A KEGG organism pathway
Organism: Paenibacillus tritici (Prokaryotes > Bacteria > Bacilli > Paenibacillus)
Derived from the reference map by orthology, which does not show that the pathway is active here.

[Reactions]
- L-Glutamate <=> Ammonia + 2-Oxoglutarate. L-Glutamate + NADP+ + H2O <=> 2-Oxoglutarate + Ammonia + NADPH + H+ (R00248, EC 1.4.1.13, 1.4.1.4). Catalysed by glutamate dehydrogenase (NADP+): gdhA (KDC22_14910); glutamate synthase (NADPH) large chain: gltB (KDC22_05150); glutamate synthase (NADPH) small chain: KDC22_01835, KDC22_18430.
- L-Glutamine + 2-Oxoglutarate => L-Glutamate. 2 L-Glutamate + NADP+ <=> L-Glutamine + 2-Oxoglutarate + NADPH + H+ (R00114, EC 1.4.1.13). Catalysed by glutamate synthase (NADPH) large chain: gltB; glutamate synthase (NADPH) small chain: KDC22_01835, KDC22_18430.
- L-Glutamate => L-Glutamine. ATP + L-Glutamate + Ammonia <=> ADP + Orthophosphate + L-Glutamine (R00253, EC 6.3.1.2). Catalysed by glutamine synthetase: glnA (KDC22_09060), glnA (KDC22_18620).
- L-Glutamine => Ammonia + L-Glutamate. L-Glutamine + H2O <=> L-Glutamate + Ammonia (R00256, EC 3.5.1.2, 6.3.5.5). Catalysed by carbamoyl-phosphate synthase large subunit: carB (KDC22_24690); carbamoyl-phosphate synthase small subunit: carA (KDC22_24695); phosphoribosylformylglycinamidine synthase subunit PurQ / glutaminase: purQ (KDC22_03290).
- L-Glutamine => Carbamoyl phosphate. 2 ATP + L-Glutamine + HCO3- + H2O <=> 2 ADP + Orthophosphate + L-Glutamate + Carbamoyl phosphate (R00575, EC 6.3.5.5). Catalysed by carbamoyl-phosphate synthase large subunit: carB; carbamoyl-phosphate synthase small subunit: carA.
- 2-Oxoglutaramate => 2-Oxoglutarate. 2-Oxoglutaramate + H2O <=> 2-Oxoglutarate + Ammonia (R00269, EC 3.5.1.3). Catalysed by omega-amidase: KDC22_02795.
- L-Glutamine => D-Glucosamine 6-phosphate. L-Glutamine + D-Fructose 6-phosphate <=> L-Glutamate + D-Glucosamine 6-phosphate (R00768, EC 2.6.1.16). Catalysed by glutamine---fructose-6-phosphate transaminase (isomerizing): glmS (KDC22_29300).
- L-Glutamine => 5-Phosphoribosylamine. 5-Phosphoribosylamine + Diphosphate + L-Glutamate <=> L-Glutamine + 5-Phospho-alpha-D-ribose 1-diphosphate + H2O (R01072, EC 2.4.2.14). Catalysed by amidophosphoribosyltransferase: KDC22_03300.
- Pyruvate => L-Alanine. L-Alanine + NAD+ + H2O <=> Pyruvate + Ammonia + NADH + H+ (R00396, EC 1.4.1.1). Catalysed by alanine dehydrogenase: ald (KDC22_01425), ald (KDC22_05950).
- L-Alanine => Pyruvate. L-Alanine + Glyoxylate <=> Pyruvate + Glycine (R00369, EC 2.6.1.44). Catalysed by alanine-glyoxylate transaminase / (R)-3-amino-2-methylpropionate-pyruvate transaminase: KDC22_02505.
- 2-Oxosuccinamate => Oxaloacetate. 2-Oxosuccinamate + H2O <=> Oxaloacetate + Ammonia (R00348, EC 3.5.1.3). Catalysed by omega-amidase: KDC22_02795.
- L-Aspartate => Oxaloacetate. L-Aspartate + H2O + Oxygen <=> Oxaloacetate + Ammonia + Hydrogen peroxide (R00357, EC 1.4.3.16). Catalysed by L-aspartate oxidase: nadB (KDC22_00300).
- L-Asparagine => L-Aspartate. L-Asparagine + H2O <=> L-Aspartate + Ammonia (R00485, EC 3.5.1.1). Catalysed by L-asparaginase: KDC22_10205, KDC22_20275.
- L-Aspartate => Fumarate. L-Aspartate <=> Fumarate + Ammonia (R00490, EC 4.3.1.1). Catalysed by aspartate ammonia-lyase: aspA (KDC22_19045).
- L-Aspartate <=> L-Asparagine. ATP + L-Aspartate + L-Glutamine + H2O <=> AMP + Diphosphate + L-Asparagine + L-Glutamate (R00578, EC 6.3.5.4). Catalysed by asparagine synthase (glutamine-hydrolysing): KDC22_04060, asnB (KDC22_26950).
- L-Aspartate => N6-(1,2-Dicarboxyethyl)-AMP. GTP + IMP + L-Aspartate <=> GDP + Orthophosphate + N6-(1,2-Dicarboxyethyl)-AMP (R01135, EC 6.3.4.4). Catalysed by adenylosuccinate synthase: KDC22_33075.
- N6-(1,2-Dicarboxyethyl)-AMP => Fumarate. N6-(1,2-Dicarboxyethyl)-AMP <=> Fumarate + AMP (R01083, EC 4.3.2.2). Catalysed by adenylosuccinate lyase: purB (KDC22_03275).
- L-Aspartate => N-Carbamoyl-L-aspartate. Carbamoyl phosphate + L-Aspartate <=> Orthophosphate + N-Carbamoyl-L-aspartate (R01397, EC 2.1.3.2). Catalysed by aspartate carbamoyltransferase catalytic subunit: KDC22_24705.
- L-Aspartate => N-(L-Arginino)succinate. ATP + L-Citrulline + L-Aspartate <=> AMP + Diphosphate + N-(L-Arginino)succinate (R01954, EC 6.3.4.5). Catalysed by argininosuccinate synthase: KDC22_30380.
- N-(L-Arginino)succinate => Fumarate. N-(L-Arginino)succinate <=> Fumarate + L-Arginine (R01086, EC 4.3.2.1). Catalysed by argininosuccinate lyase: argH (KDC22_30375).

This pathway is Alanine, aspartate and glutamate metabolism - Paenibacillus tritici.
KEGG pathway ptri00250
Class: Metabolism > Amino acid metabolism
